AGORA2 Bacillus massilioanorexius AP8: Vitamin B2 metabolism
Organism: Bacillus massilioanorexius AP8
12 reactions and 17 genes.

- D-ribulose 5-phosphate(2-) → 3,4-dihydroxy-2-butanone 4-phosphate + Formate + H+ in the cytosol. 3,4-Dihydroxy-2-butanone-4-phosphate synthase (EC 4.1.99.12), encoded by BN349_RS14970 and BN349_RS14970.
- 4-(1-D-Ribitylamino)-5-aminouracil + 3,4-dihydroxy-2-butanone 4-phosphate → 6,7-Dimethyl-8-(1-D-ribityl)lumazine + 2 H2O + phosphate in the cytosol. riboflavin synthase (EC 2.5.1.9), encoded by BN349_RS14965.
- 2 6,7-Dimethyl-8-(1-D-ribityl)lumazine → 4-(1-D-Ribitylamino)-5-aminouracil + Riboflavin in the cytosol. riboflavin synthase (EC 2.5.1.9), encoded by BN349_RS25635.
- ATP + Riboflavin → ADP + FMN + H+ in the cytosol. Riboflavin Kinase (EC 2.7.1.26), encoded by BN349_RS10480 and BN349_RS10480.
- ATP + FMN + H+ → FAD + Diphosphate in the cytosol. FMN Adenylyltransferase (EC 2.7.7.2), encoded by BN349_RS10480 and BN349_RS10480.
- FMN + H+ + NADH → Reduced FMN + NAD+ in the cytosol. FMN reductase (EC 1.5.1.29), encoded by BN349_RS08750.
- 4 Fe2+ + 4 H+ + O2 → 4 Fe3+ + 2 H2O in the cytosol. Ferroxidase (EC 1.16.3.1), encoded by BN349_RS07980 or BN349_RS20840.
- GTP + 3 H2O → 2,5-Diamino-6-hydroxy-4-(5-phosphoribosylamino)-pyrimidine + Formate + 2 H+ + Diphosphate in the cytosol. GTP cyclohydrolase II (EC 3.5.4.25), encoded by BN349_RS14970.
- 2,5-Diamino-6-hydroxy-4-(5-phosphoribosylamino)-pyrimidine + H2O + H+ → 5-Amino-6-(5-phosphoribosylamino)uracil + Ammonium in the cytosol. diaminohydroxyphosphoribosylaminopyrimidine deaminase (EC 3.5.4.26), encoded by BN349_RS25640 and BN349_RS25640.
- 5-Amino-6-(5-phosphoribosylamino)uracil + H+ + NADPH → 5-Amino-6-(5-phosphoribitylamino)uracil + NADP+ in the cytosol. 5-amino-6-(5-phosphoribosylamino)uracil reductase (EC 1.1.1.193), encoded by BN349_RS25640.
- ATP + GTP → AMP + Guanosine 3-diphosphate 5-triphosphate + H+ in the cytosol. GTP diphosphokinase (EC 2.7.6.5), encoded by BN349_RS12810 or (BN349_RS07135 or BN349_RS20065 or BN349_RS01590 or BN349_RS06790).
- H2O + NMN → phosphate + N-Ribosylnicotinamide in the cytosol. 5-Nucleotidase (dTMP) (EC 3.1.3.35, 3.1.3.5, 3.1.3.89), encoded by BN349_RS25005 or BN349_RS23140 or BN349_RS14925 or BN349_RS24950.

Genes: BN349_RS25640, BN349_RS14970, BN349_RS07980, BN349_RS20840, BN349_RS10480, BN349_RS08750, BN349_RS12810, BN349_RS07135, BN349_RS20065, BN349_RS01590, BN349_RS06790, BN349_RS25005, BN349_RS23140, BN349_RS14925, BN349_RS24950, BN349_RS14965, BN349_RS25635